Organism: Saccharomyces cerevisiae S288C

Components:
RAD52 (DNA repair and recombination protein RAD52, UniProt P06778)
RAD51 (DNA repair protein RAD51, UniProt P25454)

Evidence: machine learning method evidence used in automatic assertion (ECO:0008004)

Complex: Predicted complex RAD51-RAD52
Complex Portal accession: CPX-27800